Gut microbiome atlas model msp_0932: Tryptophan metabolism
Organism: unclassified Oscillospiraceae (metagenomic species pangenome msp_0932)
4 reactions.
The model file names no subsystems; reactions are grouped by the subsystem or pathway that their identifiers have in BiGG, VMH, KEGG or MetaCyc, so a group may be only a fragment of its pathway.

1. L-Tryotophan indole-lyase (deaminating) (rxn00473), EC 4.1.99.1
   H2O + L-Tryptophan -> NH3 + Pyruvate + indol  (cytosol)

2. N-Formylanthranilate amidohydrolase (rxn00729), EC 3.5.1.9
   H2O + Formylanthranilate <-> Formate + H+ + Anthranilate  (cytosol)

3. N-Formyl-L-kynurenine amidohydrolase (rxn01437), EC 3.5.1.9
   H2O + N-Formylkynurenine <-> Formate + H+ + L-Kynurenine  (cytosol)

4. Aryl-formylamine amidohydrolase (rxn03362), EC 3.5.1.9
   H2O + 5-Hydroxy-N-formylkynurenine <-> Formate + H+ + 5-Hydroxykynurenine  (cytosol)